Organism: Cenchrus purpureus
Source: MapMan bin assignment (PLAZA 5.0)

Genes assigned to this bin (7):
GWHGAORA015234, GWHGAORA027318, GWHGAORA049535, GWHGAORA055752, GWHGAORA058227, GWHGAORA058261, GWHGAORA064013

MapMan bin: Protein biosynthesis > ribosome biogenesis > large ribosomal subunit (LSU) > LSU proteome > component RPL27a
Identifier: 17.1.2.1.28
Parent bin: Protein biosynthesis > ribosome biogenesis > large ribosomal subunit (LSU) > LSU proteome
